UDP-alpha-D-xylose biosynthesis in Lepeophtheirus salmonis

Class: Nucleotide-sugar biosynthesis. Proteins placed by automatic annotation (unreviewed entries).

Sub-pathway: UDP-alpha-D-xylose from UDP-alpha-D-glucuronate
Step 1 of 1: UDP-glucuronate decarboxylase (EC 4.1.1.35). Genes: LSAA_2458 (A0A7R8H1E9)
  UDP-alpha-D-glucuronate + H(+) = UDP-alpha-D-xylose + CO2 [RHEA:23916]

Not placed at a step:
Other members. Genes: LSAA_2551 (A0A7R8H1E4)
